# Pantothenate and CoA biosynthesis - Rhodoluna lacicola
KEGG pathway rla00770
Organism: Rhodoluna lacicola (Prokaryotes > Bacteria > Actinomycetota > Rhodoluna)
The steps and any description are KEGG's general ones. This genome's genes are matched to them by orthology.
Class: Metabolism > Metabolism of cofactors and vitamins

Coenzyme A biosynthesis, pantothenate => CoA (module M00120, complete in this genome):
1) Pantothenate => D-4'-Phosphopantothenate. ATP + Pantothenate <=> ADP + D-4'-Phosphopantothenate (R03018, EC 2.7.1.33). Catalysed by type I pantothenate kinase: Rhola_00012070.
2) D-4'-Phosphopantothenate => (R)-4'-Phosphopantothenoyl-L-cysteine. CTP + D-4'-Phosphopantothenate + L-Cysteine <=> CMP + Diphosphate + (R)-4'-Phosphopantothenoyl-L-cysteine (R04231, EC 6.3.2.5). Catalysed by phosphopantothenoylcysteine decarboxylase / phosphopantothenate---cysteine ligase: Rhola_00007460.
3) (R)-4'-Phosphopantothenoyl-L-cysteine => Pantetheine 4'-phosphate. (R)-4'-Phosphopantothenoyl-L-cysteine <=> Pantetheine 4'-phosphate + CO2 (R03269, EC 4.1.1.36). Catalysed by phosphopantothenoylcysteine decarboxylase / phosphopantothenate---cysteine ligase: Rhola_00007460.
4) Pantetheine 4'-phosphate <=> Dephospho-CoA. ATP + Pantetheine 4'-phosphate <=> Diphosphate + Dephospho-CoA (R03035, EC 2.7.7.3). Catalysed by pantetheine-phosphate adenylyltransferase: Rhola_00009100.
5) Dephospho-CoA => CoA. ATP + Dephospho-CoA <=> ADP + CoA (R00130, EC 2.7.1.24). Catalysed by dephospho-CoA kinase: Rhola_00007700.

Pantothenate biosynthesis, valine/L-aspartate => pantothenate (module M00119, partly present):
1) L-Valine <=> 3-Methyl-2-oxobutanoic acid. L-Valine + 2-Oxoglutarate <=> 3-Methyl-2-oxobutanoic acid + L-Glutamate (R01214, EC 2.6.1.42). Catalysed by branched-chain amino acid aminotransferase: Rhola_00010760.
2) 3-Methyl-2-oxobutanoic acid => 2-Dehydropantoate. 5,10-Methylenetetrahydrofolate + 3-Methyl-2-oxobutanoic acid + H2O <=> Tetrahydrofolate + 2-Dehydropantoate (R01226, EC 2.1.2.11). Catalysed by 3-methyl-2-oxobutanoate hydroxymethyltransferase: Rhola_00006640.
3) 2-Dehydropantoate <=> (R)-Pantoate. Reaction R02472. No gene is listed for this step.
4) New starting compound: L-Aspartate => beta-Alanine. Reaction R00489. No gene is listed for this step.
5) (R)-Pantoate + beta-Alanine => Pantothenate. ATP + (R)-Pantoate + beta-Alanine <=> AMP + Diphosphate + Pantothenate (R02473, EC 6.3.2.1). Catalysed by pantoate--beta-alanine ligase: Rhola_00001680.

Further reactions:
- CoA + Apo-[acyl-carrier protein] => Acyl-carrier protein + Adenosine 3',5'-bisphosphate. CoA + Apo-[acyl-carrier protein] <=> Adenosine 3',5'-bisphosphate + Acyl-carrier protein (R01625, EC 2.7.8.7). Catalysed by holo-[acyl-carrier protein] synthase: Rhola_00012050.
- Pyruvate => (S)-2-Acetolactate. (S)-2-Acetolactate + CO2 <=> 2 Pyruvate (R00226, EC 2.2.1.6). Catalysed by acetolactate synthase I/II/III large subunit: Rhola_00010830; acetolactate synthase I/III small subunit: Rhola_00010820.
- (S)-2-Acetolactate => (R)-2,3-Dihydroxy-3-methylbutanoate. (R)-2,3-Dihydroxy-3-methylbutanoate + NADP+ <=> (S)-2-Acetolactate + NADPH + H+ (R04439, EC 1.1.1.86). Catalysed by ketol-acid reductoisomerase: Rhola_00010810.
- (R)-2,3-Dihydroxy-3-methylbutanoate => 3-Methyl-2-oxobutanoic acid. (R)-2,3-Dihydroxy-3-methylbutanoate <=> 3-Methyl-2-oxobutanoic acid + H2O (R04441, EC 4.2.1.9). Catalysed by dihydroxy-acid dehydratase: Rhola_00010840.
- Pantetheine => Pantetheine 4'-phosphate. ATP + Pantetheine <=> ADP + Pantetheine 4'-phosphate (R02971, EC 2.7.1.33). Catalysed by type I pantothenate kinase: Rhola_00012070.
- N-((R)-Pantothenoyl)-L-cysteine => (R)-4'-Phosphopantothenoyl-L-cysteine. ATP + N-((R)-Pantothenoyl)-L-cysteine <=> ADP + (R)-4'-Phosphopantothenoyl-L-cysteine (R04391, EC 2.7.1.33). Catalysed by type I pantothenate kinase: Rhola_00012070.

Modules complete in this genome:
- Valine/isoleucine biosynthesis, pyruvate => valine / 2-oxobutanoate => isoleucine (M00019)
- Coenzyme A biosynthesis, pantothenate => CoA (M00120)
